Glyoxylate cycle in Roseovarius tolerans

Class: Carbohydrate metabolism. Proteins placed by automatic annotation (unreviewed entries).

Sub-pathway: (S)-malate from isocitrate
Step 2 of 2: malate synthase (EC 2.3.3.9). Genes: glcB (ROTO_02380, A0A0L6CZE5)
  glyoxylate + acetyl-CoA + H2O = (S)-malate + CoA + H(+) [RHEA:18181]
